# Secondary metabolism > phenolics > flavonoid biosynthesis > polyketide/acetate pathway > acetyl-CoA carboxylase (ACC)

Organism: Beta vulgaris
Source: MapMan bin assignment (PLAZA 5.0)

Genes assigned to this bin (1):
- EL10Ac1g01671

Identifier: 9.2.2.1.4
Parent bin: Secondary metabolism > phenolics > flavonoid biosynthesis > polyketide/acetate pathway
